# B-lymphoblastic leukemia/lymphoma with ETV6-RUNX1

Organism: Mus musculus
Source: Rat Genome Database disease ontology annotations
Evidence codes: ISO sequence orthology

A B-lymphoblastic leukemia/lymphoma that is characterized by the presence of lymphoblasts that carry a translocation between the TEL gene on chromosome 12 and the AML1 gene on chromosome 21, (p13.2;q22.1). It results in the production of the TEL-AML1 (ETV6-RUNX1) fusion protein.

Genes annotated directly (3):
- Palb2 (partner and localizer of BRCA2): ISO from ClinVar PMID:25085752
- Bmpr1a (bone morphogenetic protein receptor, type 1A): ISO from ClinVar PMID:25741868
- Rb1 (RB transcriptional corepressor 1): ISO from ClinVar PMID:25741868

Identifier: DOID:0080645
Synonyms: B-ALL with ETV6-RUNX1; B LYMPHOBLASTIC LEUKEMIA/LYMPHOMA WITH T(12;21)(P13.2;Q22.1); B-lymphoblastic leukemia/lymphoma with t(12;21)(p13.2;q22.1); ETV6-RUNX1; B-lymphoblastic leukemia/lymphoma with T(12;21)(P13;Q22); precursor B lymphoblastic lymphoma/leukemia with T(12;21)(P13;Q22)
Parent terms: is a B-lymphoblastic leukemia/lymphoma
